Organism: Acer truncatum
Source: MapMan bin assignment (PLAZA 5.0)

Genes assigned to this bin (2):
- Atru.chr2.102
- Atru.chr5.1124

MapMan bin: Protein biosynthesis > ribosome biogenesis > large ribosomal subunit (LSU) > LSU proteome > component RPL18
Identifier: 17.1.2.1.18
Parent bin: Protein biosynthesis > ribosome biogenesis > large ribosomal subunit (LSU) > LSU proteome
